Lysine metabolism in Kitasatospora setae KM 6054
Subsystem of EMBL GEMs Kitasatospora setae KM 6054, a genome-scale metabolic model of Kitasatospora setae KM 6054. It holds 6 reactions and 5 genes.
The model file names no subsystems; reactions are grouped by the subsystem or pathway that their identifiers have in BiGG, VMH, KEGG or MetaCyc, so a group may be only a fragment of its pathway.

- L-Lysine + O2 => CO2 + H+ + H2O + 5-Aminopentanamide in the cytosol. Lysine oxygenase (EC 1.13.12.2), no gene assigned.
- H2O + 5-Aminopentanamide => 5-Aminopentanoate + Ammonia in the cytosol. APENTAMAH (EC 3.5.1.30), no gene assigned.
- 2-Oxoglutarate + 5-Aminopentanoate <=> L-Glutamate + 5-Oxopentanoate in the cytosol. 5-aminopentanoate:2-oxoglutarate aminotransferase (EC 2.6.1.48), encoded by WP_014138341.1.
- H2O + Nicotinamide adenine dinucleotide + 5-Oxopentanoate => 2 H+ + Nicotinamide adenine dinucleotide - reduced + Glutarate in the cytosol. Glutarate-semialdehyde:NAD+ oxidoreductase (EC 1.2.1.20), encoded by WP_014135140.1 or WP_014136460.1 or WP_014138369.1.
- ATP + Coenzyme A + Glutarate => ADP + Phosphate + Glutaryl-CoA in the cytosol. Glutaryl-CoA synthetase (EC 6.2.1.6), no gene assigned.
- Flavin adenine dinucleotide oxidized + H+ + Glutaryl-CoA => Crotonoyl-CoA + CO2 + Flavin adenine dinucleotide reduced in the cytosol. Glutaryl-CoA dehydrogenase (citosol) (EC 1.3.99.7), encoded by WP_014139247.1.